methylsalicylate degradation

Organism: Musa acuminata
Source: BananaCyc enzyme list, placed on PMN pathways by enzyme name (computationally predicted pathway/genome database)

Identifier: PWY18C3-24
Pathway class: Metabolic Clusters; Phenylpropanoid Derivative Degradation
Linked pathways: methylsalicylate -> methylsalicylate biosynthesis
Expected taxonomic range: Magnoliopsida
Expected taxonomic range: Magnoliopsida
References: PMID 2088175, 11459065, 7858199, 17746925, 9489012, 12297650, 18631626, 8758979, 8624439, 17108957, 15337097, 17834449, 12837250, 22785561, 22699612, 19820324, 21535470, 25584724, 27303403, 20687805, 19131332, 17916738, 14673096, 12223676, 15668381, 20621100

Summary (from the reference record of this pathway):
The conversion of methylsalicylate to salicylate is part of the systemic acquired resistance (SAR) in plants. Plant defense is based on the interaction between pathogen and host on the molecular level, often referred to as gene-for-gene interaction [PMID 2088175] which elicits a response such as ion flux changes, increased production of reactive oxygen species (ROS) or the release/production of salicylate, nitric oxide and increased expression of pathogen related (PR) genes [PMID 11459065]. The hydroxybenzoate salicylate has been recognized as a stress hormone that functions as a signal in the SAR pathway in plants [PMID 7858199]. It has been proposed to be involved in the activation of plant defensive actions at both the infection as well as distal, uninfected sites, hence acting systemically. Plants attacked by pathogens often accumulate high amounts of salicylate [PMID 17746925]. Salicylate can be metabolized in plants in various ways and may occur as a methylated [PMID 9489012] (see methylsalicylate biosynthesis) or glucose conjugated compound [PMID 12297650] (compare also with phenylpropanoid volatiles glycoconjugation (tomato)). The expression of pathogen related (PR) genes in tobacco when infected with the tobacco mosaic virus (TMV) is similar to PR gene expressions after treatment with exogenous salicylate [PMID 18631626]. At the same time levels of methylsalicylate rise up in response to pathogen invasion. Aside from pathogen infections systemic acquired resistance (SAR) has been reported to be induced by a number of chemicals such as the above mentioned salicylate but also the synthetic compound acibenzolar-S-methyl [PMID 8758979] and at least for local resistance 2,2,2,2'-tetra-fluoroacetophenone [PMID 20687805, 19131332]. The former is widely used in agriculture because of its low toxicological impact on plants compared to commercially used pesticides [PMID 8624439]. The plant immune system is fine-tuned to attacks of pathogens and may respond directly or indirectly in various ways, for instance in form of a hypersensitive response (HR) [PMID 17108957]. There are still many open questions regarding the SAR immune response in plants but a clearer picture of the process has been obtained over the last years (reviewed in [PMID 7858199]). Although salicylate has been reported to be involved in many developmental processes in plants including thermogenesis [PMID 17834449] and stresses of biotic or abiotic nature the main focus of research was upon its role in plant immune responses and respective signaling pathways. The mechanism through which salicylate operates in the SAR immune response appears to be via methylsalicylate, which functions as a mobile signal in the phloem [PMID 17916738] and is re-converted to salicylate at the target issues by the action of the methylsalicylate esterase. The released salicylate then initiates the SAR response and induces the expression of NPR genes [PMID 15337097]. The latter, particularly NPR1 might be induced via redox changes [PMID 12837250] and has also been shown to interact with other NPR genes [PMID 22785561, 22699612]. However, not all immune responses in plants are upregulated in the same way. Some defense related pathways are responsive to salicylate but independent of NPR1 [PMID 19820324, 21535470]. Consequently, salicylate may not act as an receptor in the traditional sense but through many targets in various developmental processes related to biochemistry, physiology and pathology in plants and animals ([PMID 14673096, 25584724] and summarized in [PMID 27303403]). The purified methylsalicylate esterase from Nicotiana tabacum (SABP2) [PMID 12223676] was studied with respect to local and systemic resistance against the tobacco mosaic virus (TMV) [PMID 14673096]. Biochemical and structural research of the protein revealed the high affinity towards salicylate which allows the regulation of the enzyme at distal, unaffected tissues. The catalytic triad characteristic for the α/β hydrolase superfamily (Ser-81, His-238, and Asp-210) was present in SABP2 with Ser-81 being determined as essential for esterase activity [PMID 15668381]. The SABP2 encoded protein was shown to also catalyze the conversion of acibenzolar-S-methyl to acibenzolar. Interestingly, SABP2 silenced plants treated with acibenzolar-S-methyl (ASM) were unable to induce the expression of pathogenesis related (PR) genes, especially PR-1 whereas the same plants treated with the esterase product, i.e. acibenzolar elicit a SAR response. This indicates that the SABP2 encoded methylsalicylate esterase does not act as receptor in the SAR immune response but rather as a biochemical mediator in the SAR signaling pathway [PMID 20621100]. In contrast to tobacco which has very low concentrations of salicylate in non-induced tissues, potato (Solanum tuberosum) contains naturally rather high amounts of salicylate. Nevertheless, the methylsalicyl esterase (MES1) characterized from potato exhibited not only comparable biochemical properties but also, via its catalyzed reaction to form salicylate from methylsalicylate, elicited corresponding immune responses in this plant. In general, silencing of MES1 in Solanum tuberosum resulted in a different SAR, increased the level of methylsalicylate at induced leaves under concurrent decreased levels of salicylate at distal, untreated tissues and diminished the expression of pathogen-related (PR) genes, e.g. PR-1 [PMID 20687805].

Reaction steps:
1. methylsalicylate + H2O => H+ + salicylate + methanol (EC 3.1.1.1; RXNQT-4366)
   enzyme: methylsalicylate esterase, encoded by MA06_G29180, MA04_G03090, MA04_G03110, MA04_G03150, MA04_G03170
2. acibenzolar-S-methyl + H2O => acibenzolar + methanol (EC 3.1.1.1; RXN18C3-61)
   no enzyme is linked to this step in the database

Genes (5): MA06_G29180, MA04_G03090, MA04_G03110, MA04_G03150, MA04_G03170
